# Degradation of flavonoids - Duncaniella dubosii
KEGG pathway ddb00946
Organism: Duncaniella dubosii (Prokaryotes > Bacteria > Bacteroidota > Duncaniella)
Derived from the reference map by orthology, which does not show that the pathway is active here.
Class: Metabolism > Biosynthesis of other secondary metabolites

Flavonoids are polyphenolic compounds with the C6-C3-C6 skeleton structure. Natural flavonoids, including their O-glycoside and C-glycoside forms, are synthesized as plant secondary metabolites and thus ubiquitously found in foods of plant origin. Because of the potential health benefits of dietary flavonoids, there has been much interest in characterizing the involvement of gut microbiome and identifying key metabolites and their interactions. For example, equol metabolized from soy products is known to have estrogenic activity.

Reactions
- Daidzin => Daidzein. Daidzin + H2O <=> Daidzein + beta-D-Glucose (R13051, EC 3.2.1.21). Catalysed by beta-glucosidase: E7747_08585.
- Genistin => Genistein. Genistin + H2O <=> Genistein + beta-D-Glucose (R13052, EC 3.2.1.21). Catalysed by beta-glucosidase: E7747_08585.
- Rutin => Isoquercitrin. Rutin + H2O <=> Isoquercitrin + beta-L-Rhamnose (R13063, EC 3.2.1.40). Catalysed by alpha-L-rhamnosidase: E7747_00390.
- Isoquercitrin => Quercetin. Isoquercitrin + H2O <=> Quercetin + beta-D-Glucose (R13065, EC 3.2.1.21). Catalysed by beta-glucosidase: E7747_08585.
- Naringin => Naringenin 7-O-beta-D-glucoside. Naringin + H2O <=> Naringenin 7-O-beta-D-glucoside + beta-L-Rhamnose (R13064, EC 3.2.1.40). Catalysed by alpha-L-rhamnosidase: E7747_00390.
- Naringenin 7-O-beta-D-glucoside => Naringenin. Naringenin 7-O-beta-D-glucoside + H2O <=> Naringenin + beta-D-Glucose (R13081, EC 3.2.1.21). Catalysed by beta-glucosidase: E7747_08585.
